Nitrate reduction (assimilation) in Tepidimonas sediminis

Class: Nitrogen metabolism. Proteins placed by automatic annotation (unreviewed entries).

Other members. Genes: nasD (Tsedi_00782, A0A554WSD7)
